Organism: Pomatostomus ruficeps. Proteins placed by automatic annotation (unreviewed entries).

Sub-pathway: FAD from FMN
Step 1 of 1: FAD synthase (EC 2.7.7.2). Genes: Flad1 (POSRUF_R01364, A0A7L2TTQ8)
  FMN + ATP + H(+) = FAD + diphosphate [RHEA:17237]

Pathway: FAD biosynthesis (cofactor biosynthesis) in Pomatostomus ruficeps.
